Protein glycosylation in Rarobacter incanus

Class: Protein modification. Proteins placed by automatic annotation (unreviewed entries).

Other members. Genes: FB389_1669 (A0A542SQR2)
